L-threonine biosynthesis in Bacteroides nordii CL02T12C05

Class: Amino-acid biosynthesis. Proteins placed by automatic annotation (unreviewed entries).

Sub-pathway: L-threonine from L-aspartate
Step 1 of 5: aspartate kinase (EC 2.7.2.4). Genes: HMPREF1068_03522 (I8X5A9)
  L-aspartate + ATP = 4-phospho-L-aspartate + ADP [RHEA:23776]
Step 1 of 5: aspartate kinase (EC 2.7.2.4); homoserine dehydrogenase (EC 1.1.1.3). Genes: HMPREF1068_00932 (I8XUN9)
  L-aspartate + ATP = 4-phospho-L-aspartate + ADP [RHEA:23776]
  L-homoserine + NAD(+) = L-aspartate 4-semialdehyde + NADH + H(+) [RHEA:15757]
  L-homoserine + NADP(+) = L-aspartate 4-semialdehyde + NADPH + H(+) [RHEA:15761]
Step 2 of 5: aspartate-semialdehyde dehydrogenase (EC 1.2.1.11). Genes: asd (HMPREF1068_00712, I8XTZ1)
  L-aspartate 4-semialdehyde + phosphate + NADP(+) = 4-phospho-L-aspartate + NADPH + H(+) [RHEA:24284]
Step 5 of 5: threonine synthase (EC 4.2.3.1). Genes: HMPREF1068_00934 (I9H2T8)
  O-phospho-L-homoserine + H2O = L-threonine + phosphate [RHEA:10840]
